A KEGG organism pathway
Organism: Methanosarcina thermophila TM-1 (Prokaryotes > Archaea > Methanobacteriota > Methanosarcina)
Genes are placed on KEGG's reference pathway by orthology. The organism may not use every step.

Reaction sequence 1:
1) Oxaloacetate + Acetyl-CoA <=> Citrate. Citrate + CoA <=> Acetyl-CoA + H2O + Oxaloacetate (R00351, EC 2.3.3.1, 2.3.3.3). Catalysed by citrate synthase: MSTHT_2038; citrate (Re)-synthase: MSTHT_1587.
2) Citrate <=> Isocitrate. Citrate <=> cis-Aconitate + H2O (R01325, EC 4.2.1.3). Catalysed by aconitate hydratase: MSTHT_2037. Then: Isocitrate <=> cis-Aconitate + H2O (R01900, EC 4.2.1.3). Catalysed by aconitate hydratase: MSTHT_2037. Alternatively: Citrate <=> Isocitrate (R01324, EC 4.2.1.3). Catalysed by aconitate hydratase: MSTHT_2037.
3) Isocitrate <=> 2-Oxoglutarate. Isocitrate + NAD+ <=> 2-Oxoglutarate + CO2 + NADH + H+ (R00709, EC 1.1.1.41). Catalysed by isocitrate dehydrogenase (NAD+): MSTHT_1588.

Reaction sequence 2 (genes listed for only part of it):
1) Acetyl-CoA + Oxaloacetate <=> Citrate. Reaction R00351 (MSTHT_2038, MSTHT_1587), as in step 1 of reaction sequence 1.
2) Citrate <=> Isocitrate. Reaction R01325 (MSTHT_2037), as in step 2 of reaction sequence 1. Then: Reaction R01900 (MSTHT_2037), as in step 2 of reaction sequence 1. Alternatively: Reaction R01324 (MSTHT_2037), as in step 2 of reaction sequence 1.
3) Isocitrate <=> 2-Oxoglutarate. Reaction R00709 (MSTHT_1588), as in step 3 of reaction sequence 1.
4) 2-Oxoglutarate + Enzyme N6-(lipoyl)lysine => [Dihydrolipoyllysine-residue succinyltransferase] S-succinyldihydrolipoyllysine. Reaction R00621 then R03316 or R01700. No gene is listed for this step.
5) [Dihydrolipoyllysine-residue succinyltransferase] S-succinyldihydrolipoyllysine <=> Succinyl-CoA + Enzyme N6-(dihydrolipoyl)lysine. Reaction R02570. No gene is listed for this step.
6) Enzyme N6-(dihydrolipoyl)lysine <=> Enzyme N6-(lipoyl)lysine. Reaction R07618. No gene is listed for this step.
Alternative to steps 4-5: 2-Oxoglutarate <=> Succinyl-CoA. 2 Reduced ferredoxin + Succinyl-CoA + CO2 + 2 H+ <=> 2 Oxidized ferredoxin + 2-Oxoglutarate + CoA (R01197, EC 1.2.7.11, 1.2.7.3). Catalysed by 2-oxoglutarate/2-oxoacid ferredoxin oxidoreductase subunit alpha: MSTHT_2526; 2-oxoglutarate/2-oxoacid ferredoxin oxidoreductase subunit beta: MSTHT_2525.
7) Succinyl-CoA <=> Succinate. Reaction R00405 or R00432 or R00727 or R10343. No gene is listed for this step.
8) Succinate <=> Fumarate. Quinone + Succinate <=> Hydroquinone + Fumarate (R02164, EC 1.3.5.1). Catalysed by succinate dehydrogenase flavoprotein subunit: MSTHT_0862; succinate dehydrogenase iron-sulfur subunit: MSTHT_0863.
9) Fumarate <=> (S)-Malate. (S)-Malate <=> Fumarate + H2O (R01082, EC 4.2.1.2). Catalysed by fumarate hydratase subunit alpha: MSTHT_0552; fumarate hydratase subunit beta: MSTHT_0553; fumarate hydratase, class II: MSTHT_0864.
10) (S)-Malate <=> Oxaloacetate. (S)-Malate + NAD+ <=> Oxaloacetate + NADH + H+ (R00342, EC 1.1.1.37). Catalysed by malate dehydrogenase: MSTHT_1283.

Further reactions:
Pyruvate <=> Acetyl-CoA. 2 Reduced ferredoxin + Acetyl-CoA + CO2 + 2 H+ <=> 2 Oxidized ferredoxin + Pyruvate + CoA (R01196, EC 1.2.7.1, 1.2.7.11). Catalysed by pyruvate ferredoxin oxidoreductase alpha subunit: MSTHT_1843; pyruvate ferredoxin oxidoreductase beta subunit: MSTHT_0761, MSTHT_1842; pyruvate ferredoxin oxidoreductase delta subunit: MSTHT_1844; pyruvate ferredoxin oxidoreductase gamma subunit: MSTHT_1845; 2-oxoglutarate/2-oxoacid ferredoxin oxidoreductase subunit alpha: MSTHT_2526; 2-oxoglutarate/2-oxoacid ferredoxin oxidoreductase subunit beta: MSTHT_2525.
Pyruvate => Oxaloacetate. ATP + Pyruvate + HCO3- <=> ADP + Orthophosphate + Oxaloacetate (R00344, EC 6.4.1.1). Catalysed by pyruvate carboxylase subunit A: MSTHT_2234; pyruvate carboxylase subunit B: MSTHT_2233.

Compounds on the reference map, across all species:
Pyruvate; Acetyl-CoA; 2-Oxoglutarate; Oxaloacetate; Succinate; Thiamin diphosphate; Phosphoenolpyruvate; Succinyl-CoA; Fumarate; (S)-Malate; Citrate; Isocitrate; cis-Aconitate; 2-(alpha-Hydroxyethyl)thiamine diphosphate; Oxalosuccinate; 3-Carboxy-1-hydroxypropyl-ThPP; Enzyme N6-(lipoyl)lysine; Enzyme N6-(dihydrolipoyl)lysine; [Dihydrolipoyllysine-residue succinyltransferase] S-succinyldihydrolipoyllysine; [Dihydrolipoyllysine-residue acetyltransferase] S-acetyldihydrolipoyllysine

Name of this pathway: Citrate cycle (TCA cycle) - Methanosarcina thermophila TM-1
KEGG pathway mthr00020
Class: Metabolism > Carbohydrate metabolism

The citrate cycle (TCA cycle, Krebs cycle) is an important aerobic pathway for the final steps of the oxidation of carbohydrates and fatty acids. The cycle starts with acetyl-CoA, the activated form of acetate, derived from glycolysis and pyruvate oxidation for carbohydrates and from beta oxidation of fatty acids. The two-carbon acetyl group in acetyl-CoA is transferred to the four-carbon compound of oxaloacetate to form the six-carbon compound of citrate. In a series of reactions two carbons in citrate are oxidized to CO2 and the reaction pathway supplies NADH for use in the oxidative phosphorylation and other metabolic processes. The pathway also supplies important precursor metabolites including 2-oxoglutarate. At the end of the cycle the remaining four-carbon part is transformed back to oxaloacetate. According to the genome sequence data, many organisms seem to lack genes for the full cycle, but contain genes for specific segments.

Modules complete in this genome:
Citrate cycle, first carbon oxidation, oxaloacetate => 2-oxoglutarate (M00010)
Pyruvate oxidation, pyruvate => acetyl-CoA (M00307)

Related pathways:
Glycolysis / Gluconeogenesis; Fatty acid biosynthesis; Fatty acid degradation; Oxidative phosphorylation; Arginine biosynthesis; Alanine, aspartate and glutamate metabolism; Valine, leucine and isoleucine degradation; Tyrosine metabolism; D-Amino acid metabolism; Glyoxylate and dicarboxylate metabolism
